A KEGG organism pathway
Organism: Terriglobus roseus (Prokaryotes > Bacteria > Acidobacteriota > Terriglobus)
Projected from a reference pathway through KEGG orthologs, so not all of it need apply to this organism.

Genes:
- Terro_1735: AMP-forming long-chain acyl-CoA synthetase [K01897; EC 6.2.1.3]
- Terro_0475: isocitrate dehydrogenase (NADP) [K00031; EC 1.1.1.42]
- Terro_2700: catalase [K03781; EC 1.11.1.6]
- Terro_3153: catalase [K03781; EC 1.11.1.6]
- Terro_1702: Cu/Zn superoxide dismutase [K04565; EC 1.15.1.1]
- Terro_0993: superoxide dismutase [K04564; EC 1.15.1.1]

The pathway described above: Peroxisome - Terriglobus roseus
KEGG pathway trs04146
Class: Cellular Processes > Transport and catabolism

Peroxisomes are essential organelles that play a key role in redox signalling and lipid homeostasis. They contribute to many crucial metabolic processes such as fatty acid oxidation, biosynthesis of ether lipids and free radical detoxification. The biogenesis of peroxisomes starts with the early peroxins PEX3, PEX16 and PEX19 and proceeds via several steps. The import of membrane proteins into peroxisomes needs PEX19 for recognition, targeting and insertion via docking at PEX3. Matrix proteins in the cytosol are recognized by peroxisomal targeting signals (PTS) and transported to the docking complex at the peroxisomal membrane. Peroxisomes' deficiencies lead to severe and often fatal inherited peroxisomal disorders (PD). PDs are usually classified in two groups. The first group is disorders of peroxisome biogenesis which include Zellweger syndrome, and the second group is single peroxisomal enzyme deficiencies.
